Pathway: altered epidermal growth factor/neuregulin signaling pathway
Species: Chlorocebus sabaeus
Database: Rat Genome Database Pathway Ontology annotations
Description: An epidermal growth factor/neuregulin signaling pathway that deviates from what its normal course should be. Deregulation of the pathway, mostly as upregulation due to the increased expression or amplification of ligands and/or receptors, or mutations leading to such increases, has been linked to numerous forms of cancer, such as pancreatic, lung, endometrial and breast.
Identifier: PW:0000775
Parent terms: is a epidermal growth factor/neuregulin signaling pathway; is a altered growth factor signaling pathway
Evidence codes: ISO sequence orthology

Genes annotated directly (4):
- TGFA (transforming growth factor alpha): ISO PMID:19506583
- EGF (epidermal growth factor): ISO PMID:19506583
- ERBB2 (erb-b2 receptor tyrosine kinase 2): ISO PMID:19078924
- EGFR (epidermal growth factor receptor): ISO PMID:19506583
